Predicted complex CRP-ST8SIA6
Organism: Homo sapiens
Complex Portal accession: CPX-25232

Components:
- CRP (C-reactive protein, UniProt P02741)
- ST8SIA6 (Alpha-2,8-sialyltransferase 8F, UniProt P61647)

hu.MAP: huMAP3_12231.1
Evidence: machine learning method evidence used in automatic assertion (ECO:0008004)